Pyrimidine degradation in Sphingobium indicum UT26S

Genome GCF_000091125.1 (Alphaproteobacteria); 6 of 7 orthologous groups present.

- SsuD, Pyrimidine monooxygenase RutA (COG2141; EC 1.14.99.46): SJA_RS00665 (WP_013038784.1, 455 aa), SJA_RS11875 (WP_041385995.1, 339 aa), SJA_RS17410 (WP_013053737.1, 445 aa)
- PncA, Ureidoacrylate amidohydrolase (COG1335; EC 3.5.1.110): SJA_RS12000 (WP_013040723.1, 218 aa)
- RidA, Enamine deaminase RidA (COG0251; EC 3.5.99.10): SJA_RS00410 (WP_007687391.1, 153 aa), SJA_RS01075 (WP_041386192.1, 129 aa), SJA_RS09380 (WP_013040277.1, 132 aa), SJA_RS13660 (WP_013041011.1, 133 aa), SJA_RS15245 (WP_013041323.1, 126 aa), SJA_RS17565 (WP_013053769.1, 167 aa)
- NfnB, Malonic semialdehyde reductase (COG0778; EC 1.1.1.298): SJA_RS03415 (WP_013039242.1, 197 aa), SJA_RS11030 (WP_013040566.1, 192 aa), SJA_RS18200 (WP_073507147.1, 202 aa)
- YdfG, 3-hydroxy acid dehydrogenase (COG4221; 1.1.1.298;EC 1.1.1.381): SJA_RS01260 (WP_041385627.1, 295 aa), SJA_RS05540 (WP_007684761.1, 259 aa), SJA_RS12300 (WP_013040775.1, 249 aa), SJA_RS21260 (WP_013040276.1, 236 aa)
- RutF, NADH-flavin reductase (COG1853; EC 1.5.1.42): SJA_RS16520 (WP_013041528.1, 166 aa), SJA_RS18495 (WP_013053940.1, 167 aa)
Not found in this genome: UraA (COG2233)
